Organism: Anabas testudineus. Proteins placed by automatic annotation (unreviewed entries).

Sub-pathway: (S)-3-hydroxy-3-methylglutaryl-CoA from 3-isovaleryl-CoA
Step 1 of 3: isovaleryl-CoA dehydrogenase (EC 1.3.8.4); short-chain acyl-CoA dehydrogenase (EC 1.3.8.1). Genes: IVD (A0A7N6B239)
  3-methylbutanoyl-CoA + oxidized [electron-transfer flavoprotein] + H(+) = 3-methylbut-2-enoyl-CoA + reduced [electron-transfer flavoprotein] [RHEA:12276]
  butanoyl-CoA + oxidized [electron-transfer flavoprotein] + H(+) = (2E)-butenoyl-CoA + reduced [electron-transfer flavoprotein] [RHEA:24004]
  pentanoyl-CoA + oxidized [electron-transfer flavoprotein] + H(+) = (2E)-pentenoyl-CoA + reduced [electron-transfer flavoprotein] [RHEA:43456]
  hexanoyl-CoA + oxidized [electron-transfer flavoprotein] + H(+) = (2E)-hexenoyl-CoA + reduced [electron-transfer flavoprotein] [RHEA:43464]
Step 1 of 3: isovaleryl-CoA dehydrogenase (EC 1.3.8.4); short-chain acyl-CoA dehydrogenase (EC 1.3.8.1). Genes: IVD (A0A3Q1IR52)
  3-methylbutanoyl-CoA + oxidized [electron-transfer flavoprotein] + H(+) = 3-methylbut-2-enoyl-CoA + reduced [electron-transfer flavoprotein] [RHEA:12276]
  butanoyl-CoA + oxidized [electron-transfer flavoprotein] + H(+) = (2E)-butenoyl-CoA + reduced [electron-transfer flavoprotein] [RHEA:24004]
  hexanoyl-CoA + oxidized [electron-transfer flavoprotein] + H(+) = (2E)-hexenoyl-CoA + reduced [electron-transfer flavoprotein] [RHEA:43464]
  pentanoyl-CoA + oxidized [electron-transfer flavoprotein] + H(+) = (2E)-pentenoyl-CoA + reduced [electron-transfer flavoprotein] [RHEA:43456]
Step 1 of 3: isovaleryl-CoA dehydrogenase (EC 1.3.8.4); short-chain acyl-CoA dehydrogenase (EC 1.3.8.1). Genes: IVD (A0A7N6ABU6)
  3-methylbutanoyl-CoA + oxidized [electron-transfer flavoprotein] + H(+) = 3-methylbut-2-enoyl-CoA + reduced [electron-transfer flavoprotein] [RHEA:12276]
  pentanoyl-CoA + oxidized [electron-transfer flavoprotein] + H(+) = (2E)-pentenoyl-CoA + reduced [electron-transfer flavoprotein] [RHEA:43456]
  butanoyl-CoA + oxidized [electron-transfer flavoprotein] + H(+) = (2E)-butenoyl-CoA + reduced [electron-transfer flavoprotein] [RHEA:24004]
  hexanoyl-CoA + oxidized [electron-transfer flavoprotein] + H(+) = (2E)-hexenoyl-CoA + reduced [electron-transfer flavoprotein] [RHEA:43464]
Step 2 of 3: methylcrotonoyl-CoA carboxylase (EC 6.4.1.4). Genes: ENSATEG00000000222.3 (A0A3Q1GY55), MCCC2 (A0A3Q1JRV0)
  3-methylbut-2-enoyl-CoA + hydrogencarbonate + ATP = 3-methyl-(2E)-glutaconyl-CoA + ADP + phosphate + H(+) [RHEA:13589]

Pathway: L-leucine degradation (amino-acid degradation) in Anabas testudineus.
